5-phospho-alpha-D-ribose 1-diphosphate biosynthesis in Shigella boydii CDC 3083-94

Class: Metabolic intermediate biosynthesis. Proteins placed by automatic annotation (unreviewed entries).

Sub-pathway: 5-phospho-alpha-D-ribose 1-diphosphate from D-ribose 5-phosphate (route I)
Step 1 of 1: ribose-phosphate diphosphokinase (EC 2.7.6.1). Genes: prs (SbBS512_E1371, B2TZV5)
  D-ribose 5-phosphate + ATP = 5-phospho-alpha-D-ribose 1-diphosphate + AMP + H(+) [RHEA:15609]
